A KEGG organism pathway
Organism: Delphinapterus leucas (beluga whale) (Eukaryotes > Animals > Mammals > Artiodactyla)
The steps and any description are KEGG's general ones. This genome's genes are matched to them by orthology.

Interactions and regulation (reference wiring, genes placed by orthology)
- TWF2 activates MYD88.
- TLR2/TLR4 activates MYD88.
- HGF activates MET.
- ITGAL/ITGB2 binds ICAM1.
- CD40LG binds CD40.

Genes
- TNF (111170657): tumor necrosis factor [K03156]
- CD40 (111170146): tumor necrosis factor receptor superfamily member 5 isoform X1 [K03160]
- CD40LG (111164543): CD40 ligand [K03161]
- CR1 (111184732): complement receptor type 1 isoform X1 [K04011]
- IL1B (111187492): interleukin-1 beta [K04519]
- LRP1 (111173849): prolow-density lipoprotein receptor-related protein 1 [K04550]
- COMP (111166713): cartilage oligomeric matrix protein isoform X1 [K04659]
- THBS3 (111166972): thrombospondin-3 isoform X1 [K04659]
- THBS2 (111167894): thrombospondin-2 isoform X1 [K04659]
- THBS4 (111184890): thrombospondin-4 [K04659]
- IFNG (111173770): interferon gamma [K04687]
- MYD88 (111164350): myeloid differentiation primary response protein MyD88 isoform X1 [K04729]
- MET (111179292): hepatocyte growth factor receptor isoform X1 [K05099; EC 2.7.10.1]
- IL6 (111181978): interleukin-6 [K05405]
- IL12A (111174517): interleukin-12 subunit alpha [K05406]
- CSF3 (111166403): granulocyte colony-stimulating factor [K05423]
- IL10 (111184748): interleukin-10 [K05443]
- HGF (111164604): hepatocyte growth factor isoform X1 [K05460]
- IL18 (111166897): interleukin-18 isoform X1 [K05482]
- ITGAL (111182142): integrin alpha-L [K05718]
- SDC1 (111175038): syndecan-1 [K06257]
- 111164620: platelet glycoprotein 4-like [K06259]
- 111164621: platelet glycoprotein 4 [K06259]
- ITGB2 (111186435): integrin beta-2 [K06464]
- PECAM1 (111182628): platelet endothelial cell adhesion molecule isoform X1 [K06471]
- ICAM1 (111166053): intercellular adhesion molecule 1 [K06490]
- SELE (111167365): E-selectin [K06494]
- SELP (111167319): P-selectin isoform X1 [K06496]
- CD81 (111183612): CD81 antigen [K06508]
- VCAM1 (111180113): vascular cell adhesion protein 1 [K06527]
- KLRB1 (111176745): killer cell lectin-like receptor subfamily B member 1 [K06543]
- ACKR1 (111167054): atypical chemokine receptor 1 isoform X1 [K06574]
- GYPA (111187710): glycophorin-A isoform X1 [K06575]
- GYPC (111183356): glycophorin-C isoform X1 [K06576]
- CXCL8 (111187634): interleukin-8 isoform X1 [K10030]
- TLR2 (111187714): toll-like receptor 2 [K10159]
- TLR4 (111177277): toll-like receptor 4 isoform X1 [K10160]
- TWF2 (111174320): LOW QUALITY PROTEIN: toll-like receptor 9 [K10161]
- 111171298: T cell receptor alpha chain V region [K10784]
- TGFB1 (111180824): transforming growth factor beta-1 proprotein isoform X1 [K13375]
- TGFB2 (111177477): transforming growth factor beta-2 proprotein isoform X1 [K13376]
- TGFB3 (111176232): transforming growth factor beta-3 proprotein [K13377]
- 111185086: hemoglobin subunit alpha [K13822]
- HBA1 (111185089): hemoglobin subunit alpha [K13822]
- 111171057: hemoglobin subunit beta [K13823]
- 111185731: C-C motif chemokine 2 [K14624]
- SDC2 (111180402): syndecan-2 [K16336]
- THBS1 (111181763): thrombospondin-1 [K16857]

This pathway is Malaria - Delphinapterus leucas (beluga whale).
KEGG pathway dle05144
Class: Human Diseases > Infectious disease: parasitic
